# Mycolic acid biosynthesis - Kushneria phosphatilytica
KEGG pathway kuy00074
Organism: Kushneria phosphatilytica (Prokaryotes > Bacteria > other Gammaproteobacteria > Kushneria)
Projected from a reference pathway through KEGG orthologs, so not all of it need apply to this organism.
Class: Metabolism > Lipid metabolism

Reactions:
  Acetyl-CoA => Malonyl-CoA. ATP + Acetyl-CoA + HCO3- <=> ADP + Orthophosphate + Malonyl-CoA (R00742, EC 6.4.1.2). Catalysed by acetyl-CoA/propionyl-CoA/long-chain acyl-CoA carboxylase, biotin carboxylase, biotin carboxyl carrier protein: FY550_15860.
  Malonyl-CoA + Acyl-carrier protein => Malonyl-[acyl-carrier protein]. Malonyl-CoA + Acyl-carrier protein <=> CoA + Malonyl-[acyl-carrier protein] (R01626, EC 2.3.1.39). Catalysed by [acyl-carrier-protein] S-malonyltransferase: fabD (FY550_07390).
  Very-long-chain acyl-CoA => Very-long-chain alpha-carboxyacyl-CoA. ATP + Very-long-chain acyl-CoA + HCO3- <=> ADP + Orthophosphate + Very-long-chain alpha-carboxyacyl-CoA (R13256, EC 6.4.1.-). Catalysed by acetyl-CoA/propionyl-CoA/long-chain acyl-CoA carboxylase, biotin carboxylase, biotin carboxyl carrier protein: FY550_15860.
  Apo-[acyl-carrier protein] => Acyl-carrier protein. CoA + Apo-[acyl-carrier protein] <=> Adenosine 3',5'-bisphosphate + Acyl-carrier protein (R01625, EC 2.7.8.7). Catalysed by enterobactin synthetase component D / holo-[acyl-carrier protein] synthase: FY550_05465.

Other genes on the map:
  FY550_03250: acyl carrier protein [K02078]
  acpP (FY550_07400): acyl carrier protein [K02078]
  FY550_12490: acyl carrier protein [K02078]
